Lipoprotein biosynthesis (diacylglyceryl transfer) in Halomonas stenophila

Class: Protein modification. Proteins placed by automatic annotation (unreviewed entries).

Member: phosphatidylglycerol--prolipoprotein diacylglyceryl transferase (EC 2.5.1.145). Genes: lgt (FHR97_001931, A0A7W5ETA1), lgt (FHR97_002021, A0A7W5ETG4)
  L-cysteinyl-[prolipoprotein] + a 1,2-diacyl-sn-glycero-3-phospho-(1'-sn-glycerol) = an S-1,2-diacyl-sn-glyceryl-L-cysteinyl-[prolipoprotein] + sn-glycerol 1-phosphate + H(+) [RHEA:56712]
